One subsystem of AGORA2 Veillonella parvula ACS 068 V Sch12, a genome-scale metabolic model of Veillonella parvula ACS 068 V Sch12, version 2.01: 53 reactions and 37 genes.

1. Adenylate Kinase, EC 2.7.4.3
   AMP + ATP ⇌ 2 ADP  (cytosol)
   Genes: 768727.3.1244_17.peg

2. Adentylate Kinase (GTP), EC 2.7.4.10, 2.7.4.4
   AMP + GTP ⇌ ADP + GDP  (cytosol)
   Genes: 768727.3.1244_17.peg

3. Adenosine Kinase, EC 2.7.1.20, 2.7.1.74
   Adenosine + ATP → ADP + AMP + proton  (cytosol)
   Genes: WP_004697094.1 or HMPREF9323_RS01365

4. ADPribose Diphosphatase, EC 3.6.1.13
   ADPribose + Water → AMP + 2 proton + alpha-D-Ribose 5-phosphate  (cytosol)
   Genes: HMPREF9323_RS01340

5. 3, 5-Bisphosphate Nucleotidase, EC 3.1.3.7, 3.1.3.97
   Water + adenosine 3,5-bismonophosphate(4-) → AMP + hydrogenphosphate  (cytosol)

6. Cytidylate Kinase (CMP), EC 2.7.4.14, 2.7.4.25
   ATP + CMP ⇌ ADP + CDP  (cytosol)
   Genes: WP_004697228.1 or HMPREF9323_RS01640

7. adenylate kinase (CTP)
   AMP + CTP ⇌ ADP + CDP  (cytosol)
   Genes: 768727.3.1244_17.peg

8. Nucleoside-Diphosphate Kinase (ATP:CDP), EC 2.7.4.6
   ATP + CDP ⇌ ADP + CTP  (cytosol)
   Genes: HMPREF9323_RS02005 or WP_004695778.1

9. ribonucleoside-triphosphate reductase (CTP), EC 1.17.4.2
   CTP + Reduced thioredoxin → dCTP + Water + Oxidized thioredoxin  (cytosol)
   Genes: HMPREF9323_RS00960

10. adenylate kinase (dCTP)
   AMP + dCTP ⇌ ADP + dCDP  (cytosol)
   Genes: 768727.3.1244_17.peg

11. Cytidylate Kinase (dCMP), EC 2.7.4.13, 2.7.4.14, 2.7.4.25
   ATP + dCMP ⇌ ADP + dCDP  (cytosol)
   Genes: HMPREF9323_RS01640 or WP_004697228.1

12. Nucleoside-Diphosphate Kinase (ATP:dCDP), EC 2.7.4.6
   ATP + dCDP ⇌ ADP + dCTP  (cytosol)
   Genes: HMPREF9323_RS02005 or WP_004695778.1

13. Ribonucleoside-Diphosphate Reductase (CDP), EC 1.17.4.1
   CDP + Reduced thioredoxin → dCDP + Water + Oxidized thioredoxin  (cytosol)
   Genes: HMPREF9323_RS07490 or HMPREF9323_RS07495

14. Deoxyguanylate Kinase (dGMP:ATP), EC 2.7.4.12, 2.7.4.13, 2.7.4.8
   ATP + dGMP ⇌ ADP + dGDP  (cytosol)
   Genes: (WP_004697194.1 or HMPREF9323_RS01700) or (HMPREF9323_RS01700 or WP_004697194.1)

15. adenylate kinase (dGTP)
   AMP + dGTP ⇌ ADP + dGDP  (cytosol)
   Genes: 768727.3.1244_17.peg

16. Nucleoside-Diphosphate Kinase (ATP:dGDP), EC 2.7.4.6
   ATP + dGDP ⇌ ADP + dGTP  (cytosol)
   Genes: HMPREF9323_RS02005 or WP_004695778.1

17. Nucleoside triphosphate tripolyhydrolase, EC 3.1.5.1
   dGTP + Water → Deoxyguanosine + triphosphate(5-)  (cytosol)
   Genes: HMPREF9323_RS02765 or WP_004697226.1

18. adenylate kinase (Inorganic triphosphate), EC 2.7.4.3
   AMP + triphosphate(5-) ⇌ ADP + Diphosphate  (cytosol)
   Genes: HMPREF9323_RS06370 or CKV63_RS07575

19. Deoxyuridine Phosphorylase, EC 2.4.2.1, 2.4.2.2, 2.4.2.3, 2.4.2.4
   Deoxyuridine + hydrogenphosphate ⇌ 2-Deoxy-D-ribose 1-phosphate + uracil  (cytosol)
   Genes: HMPREF9323_RS07790 or WP_004698363.1

20. hypoxanthine dehydrogenase, EC 1.17.1.4
   Water + Hypoxanthine + Nicotinamide adenine dinucleotide → proton + Nicotinamide adenine dinucleotide - reduced + Xanthine  (cytosol)
   Genes: HMPREF9323_RS09350 or HMPREF9323_RS04250 or (HMPREF9323_RS09350 or HMPREF9323_RS04245)

21. Nucleoside-Diphosphate Kinase (ATP:GDP), EC 2.7.4.6
   ATP + GDP ⇌ ADP + GTP  (cytosol)
   Genes: HMPREF9323_RS02005 or WP_004695778.1

22. Nucleoside-Diphosphate Kinase (ATP:DIDP), EC 2.7.4.6
   ATP + dIDP ⇌ ADP + dITP(4-)  (cytosol)
   Genes: WP_004695778.1

23. Nucleoside-Diphosphate Kinase (ATP:UDP), EC 2.7.4.6
   ATP + UDP ⇌ ADP + UTP  (cytosol)
   Genes: 768727.3.391_16.peg

24. CTP Synthase (NH3), EC 6.3.4.2
   ATP + Ammonium + UTP → ADP + CTP + 2 proton + hydrogenphosphate  (cytosol)
   Genes: HMPREF9323_RS07610 or (HMPREF9323_RS03710 or CKV63_RS08085)

25. ribonucleoside-triphosphate reductase (UTP), EC 1.17.4.2
   Reduced thioredoxin + UTP → dUTP + Water + Oxidized thioredoxin  (cytosol)
   Genes: HMPREF9323_RS00960

26. adenylate kinase (dUTP)
   AMP + dUTP ⇌ ADP + dUDP  (cytosol)
   Genes: 768727.3.1244_17.peg

27. Nucleoside-Diphosphate Kinase (ATP:dUDP), EC 2.7.4.6
   ATP + dUDP ⇌ ADP + dUTP  (cytosol)
   Genes: HMPREF9323_RS02005 or WP_004695778.1

28. ATP:dUMP Phosphotransferase, EC 3.2.1.18
   ATP + dUMP ⇌ ADP + dUDP  (cytosol)
   Genes: WP_004697194.1 or HMPREF9323_RS01700

29. Uridine triphosphate:AMP phosphotransferase, EC 2.7.4.10
   AMP + UTP ⇌ ADP + UDP  (cytosol)
   Genes: 768727.3.1244_17.peg

30. ATP:nucleoside-phosphate phosphotransferase
   ATP + Nucleoside phosphate ⇌ ADP + Nucleoside diphosphate  (cytosol)
   Genes: WP_004697194.1 or HMPREF9323_RS01700

31. Ribonucleoside-Diphosphate Reductase (ADP), EC 1.17.4.1
   ADP + Reduced thioredoxin → dADP + Water + Oxidized thioredoxin  (cytosol)
   Genes: HMPREF9323_RS07490 or HMPREF9323_RS07495

32. adenylate kinase (dATP)
   AMP + dATP ⇌ ADP + dADP  (cytosol)
   Genes: 768727.3.1244_17.peg

33. guanylate kinase (GMPdATP), EC 2.7.4.8
   dATP + GMP ⇌ dADP + GDP  (cytosol)
   Genes: WP_004697194.1 or HMPREF9323_RS01700

34. Nucleoside-Diphosphate Kinase (ATP:dADP), EC 2.7.4.6
   ATP + dADP ⇌ ADP + dATP  (cytosol)
   Genes: HMPREF9323_RS02005 or WP_004695778.1

35. ATP:AMP Phosphotransferase Ec:2.7.4.11
   ATP + dAMP(2-) ⇌ ADP + dADP  (cytosol)
   Genes: HMPREF9323_RS06370 or CKV63_RS07575

36. Ribonucleoside-Diphosphate Reductase (GDP), EC 1.17.4.1
   GDP + Reduced thioredoxin → dGDP + Water + Oxidized thioredoxin  (cytosol)
   Genes: HMPREF9323_RS07490 or HMPREF9323_RS07495

37. Ribonucleoside-Diphosphate Reductase (UDP), EC 1.17.4.1
   Reduced thioredoxin + UDP → dUDP + Water + Oxidized thioredoxin  (cytosol)
   Genes: HMPREF9323_RS07490 or HMPREF9323_RS07495

38. ribonucleoside-triphosphate reductase (ATP), EC 1.17.4.2
   ATP + Reduced thioredoxin → dATP + Water + Oxidized thioredoxin  (cytosol)
   Genes: HMPREF9323_RS00960

39. ribonucleoside-triphosphate reductase (GTP), EC 1.17.4.2
   GTP + Reduced thioredoxin → dGTP + Water + Oxidized thioredoxin  (cytosol)
   Genes: HMPREF9323_RS00960

40. Sulfate Adenylyltransferase, EC 2.7.7.4
   ATP + proton + sulfate → 5-adenylyl sulfate(2-) + Diphosphate  (cytosol)
   Genes: 768727.3.1562_4.peg or 768727.3.1565_11.peg

41. Thymidylate Synthase, EC 2.1.1.45
   dUMP + 5,10-Methylenetetrahydrofolate → 7,8-Dihydrofolate + dTMP  (cytosol)
   Genes: 768727.3.31_20.peg

42. DTMP Kinase, EC 2.7.4.12, 2.7.4.13, 2.7.4.9
   ATP + dTMP → ADP + dTDP  (cytosol)
   Genes: HMPREF9323_RS00590 or WP_004697217.1

43. adenylate kinase (dTTP)
   AMP + dTTP ⇌ ADP + dTDP  (cytosol)
   Genes: 768727.3.1244_17.peg

44. Nucleoside-Diphosphate Kinase (ATP:dTDP), EC 2.7.4.6
   ATP + dTDP ⇌ ADP + dTTP  (cytosol)
   Genes: HMPREF9323_RS02005 or WP_004695778.1

45. UMP Kinase, EC 2.7.4.14, 2.7.4.22, 2.7.4.4
   ATP + UMP ⇌ ADP + UDP  (cytosol)
   Genes: (CKV63_RS07575 or HMPREF9323_RS06370) or (HMPREF9323_RS01700 or WP_004697194.1)

46. Guanosine Aminohydrolase, EC 3.5.4.15
   Guanosine + Water + proton ⇌ Ammonium + xanthosine  (cytosol)
   Genes: WP_004697654.1 or HMPREF9323_RS05060

47. Adenylosuccinate Synthase, EC 6.3.4.4
   L-aspartate + GTP + IMP → N6-(1,2-Dicarboxyethyl)-AMP + GDP + 2 proton + hydrogenphosphate  (cytosol)
   Genes: 768727.3.1309.peg

48. ITPcytidine 5-phosphotransferase, EC 2.7.4.14
   Cytidine + ITP(3-) → CMP + proton + IDP(3-)  (cytosol)
   Genes: HMPREF9323_RS01640 or WP_004697228.1

49. Nucleoside-Diphosphate Kinase (ATP:IDP), EC 2.7.4.6
   ATP + IDP(3-) ⇌ ADP + ITP(3-)  (cytosol)
   Genes: HMPREF9323_RS02005 or WP_004695778.1

50. Guanylate Kinase (GMP:ATP), EC 2.7.4.8
   ATP + GMP ⇌ ADP + GDP  (cytosol)
   Genes: (WP_004697194.1 or HMPREF9323_RS01700) or (WP_004697194.1 or HMPREF9323_RS01700)

51. GMP Reductase, EC 1.7.1.7
   GMP + 2 proton + Nicotinamide adenine dinucleotide phosphate - reduced → IMP + Nicotinamide adenine dinucleotide phosphate + Ammonium  (cytosol)
   Genes: 768727.3.1790.peg

52. IMP Dehydrogenase, EC 1.1.1.205
   Water + IMP + Nicotinamide adenine dinucleotide → proton + Nicotinamide adenine dinucleotide - reduced + Xanthosine 5-phosphate  (cytosol)
   Genes: 768727.3.935_19.peg

53. GMP Synthase, EC 6.3.5.2
   ATP + L-glutamine + Water + Xanthosine 5-phosphate → AMP + L-glutamate + GMP + 2 proton + Diphosphate  (cytosol)
   Genes: 768727.3.539_17.peg

Genes: 768727.3.1244_17.peg, HMPREF9323_RS06370, CKV63_RS07575, WP_004697094.1, HMPREF9323_RS01365, HMPREF9323_RS01340, 768727.3.1309.peg, HMPREF9323_RS07610, HMPREF9323_RS03710, CKV63_RS08085, HMPREF9323_RS01640, WP_004697228.1, WP_004697194.1, HMPREF9323_RS01700, HMPREF9323_RS00590, WP_004697217.1, HMPREF9323_RS07790, WP_004698363.1, 768727.3.1790.peg, 768727.3.539_17.peg, HMPREF9323_RS09350, HMPREF9323_RS04250, HMPREF9323_RS04245, 768727.3.935_19.peg, HMPREF9323_RS02005, WP_004695778.1, 768727.3.391_16.peg, HMPREF9323_RS02765, WP_004697226.1, HMPREF9323_RS07490, HMPREF9323_RS07495, HMPREF9323_RS00960, 768727.3.1562_4.peg, 768727.3.1565_11.peg, 768727.3.31_20.peg, WP_004697654.1, HMPREF9323_RS05060

Subsystem: Nucleotide interconversion